EMBL GEMs Desulfatiglans anilini DSM 4660: Central Metabolism
Organism: Desulfatiglans anilini DSM 4660
7 reactions and 10 genes.
The model file names no subsystems; reactions are grouped by the subsystem or pathway that their identifiers have in BiGG, VMH, KEGG or MetaCyc, so a group may be only a fragment of its pathway.

reaction | equation | compartment | EC | gene rule | PMID
GHBDHy: Gamma-hydroxybutyrate dehydrogenase (NADPH) | H+ + Nicotinamide adenine dinucleotide phosphate - reduced + Succinic semialdehyde ⇌ Gamma-hydroxybutyrate + Nicotinamide adenine dinucleotide phosphate | cytosol | 1.1.1.-, 1.1.1. | - | -
OCOAT3r: 3-oxoacid CoA-transferase (Succinyl-CoA: 4-hydroxybutanoate) | Gamma-hydroxybutyrate + Succinyl-CoA ⇌ Succinate + 4-Hydroxybutanoyl-CoA | cytosol | - | - | -
IBTMr: Isobutyryl-CoA mutase | Butanoyl-CoA ⇌ Isobutyryl-CoA | cytosol | 5.4.99.13 | WP_028321424.1 and WP_035255576.1 | -
OOR2r: 2-ketoglutarate ferredoxin oxidoreductase | 2-Oxoglutarate + Coenzyme A + Ferredoxin (oxidized form 4:2) → CO2 + H+ + Succinyl-CoA + Ferredoxin (reduced form 4:2) | cytosol | - | WP_028322223.1 and WP_028322224.1 and WP_028322983.1 and WP_028322984.1 | -
POR: Pyruvate synthase | Coenzyme A + Pyruvate + Ferredoxin (oxidized form 4:2) → Acetyl-CoA + CO2 + H+ + Ferredoxin (reduced form 4:2) | cytosol | - | WP_028321316.1 | -
PPDK: Pyruvate,phosphate dikinase. | ATP + Phosphate + Pyruvate → AMP + H+ + Phosphoenolpyruvate + Diphosphate | cytosol | 2.7.9.1 | WP_028320355.1 or WP_028322201.1 | -
VACOAI: Vinylacetyl-CoA Delta-isomerase | Vinylacetyl-CoA ⇌ Crotonoyl-CoA | cytosol | 5.3.3.3 | WP_028321930.1 | -

Genes: WP_028321424.1, WP_035255576.1, WP_028322223.1, WP_028322224.1, WP_028322983.1, WP_028322984.1, WP_028321316.1, WP_028320355.1, WP_028322201.1, WP_028321930.1